Cellulose degradation in Ceraceosorus guamensis

Class: Glycan metabolism. Proteins placed by automatic annotation (unreviewed entries).

Other members. Genes: IE81DRAFT_364547 (A0A316W4I1)
